Organism: Pelosinus fermentans B4. Proteins placed by automatic annotation (unreviewed entries).

Sub-pathway: formate from pyruvate
Step 1 of 1: formate C-acetyltransferase (EC 2.3.1.54). Genes: FB4_2889 (I9LFB3)
  formate + acetyl-CoA = pyruvate + CoA [RHEA:11844]

Pathway: pyruvate fermentation (fermentation) in Pelosinus fermentans B4.
